Organism: Glycine max
Source: MapMan bin assignment (PLAZA 5.0)

Genes assigned to this bin (12):
- Glyma.07G262900
- LOC102659740 (stigma-specific STIG1-like protein 3)
- LOC100781140 (stigma-specific STIG1-like protein 4)
- LOC100500553 (stigma-specific STIG1-like protein)
- Glyma.17G011100
- LOC100800204 (stigma-specific STIG1-like protein 1)
- Glyma.13G276200
- LOC100800556 (stigma-specific STIG1-like protein 1)
- LOC100527268 (stigma-specific STIG1-like protein)
- LOC100795151 (protein GRIM REAPER)
- LOC100305653 (stigma-specific stig1-like protein)
- LOC100794169 (stigma-specific STIG1-like protein 1)

MapMan bin: Phytohormone action > signalling peptides > CRP (cysteine-rich-peptide) category > STIG1-peptide activity > STIG1/GRI-precursor polypeptide
Identifier: 11.10.2.2.1
Parent bin: Phytohormone action > signalling peptides > CRP (cysteine-rich-peptide) category > STIG1-peptide activity
